# Nucleocytoplasmic transport - Ceratitis capitata (Mediterranean fruit fly)
KEGG pathway ccat03013
Organism: Ceratitis capitata (Mediterranean fruit fly) (Eukaryotes > Animals > Insects > Diptera)
Projected from a reference pathway through KEGG orthologs, so not all of it need apply to this organism.
Only part of this genome's gene assignments is listed here.
Class: Genetic Information Processing > Translation

The exchange of molecules between the nucleus and cytoplasm is mediated through nuclear pore complexes (NPCs) embedded in the nuclear envelope. The NPC is composed of highly conserved, distinct structural modules: the inner pore ring, the cytoplasmic and nuclear rings as well as the cytoplasmic filaments and the nuclear basket. Nuclear transport receptors (e.g. importins and exportins) mediate translocation of cargos through the NPC. Cargo proteins harbouring a nuclear export signal (NES) bind to exportins and Ran-GTP to form an export complex in the nucleoplasm. Nuclear export of bulk mRNA is provided by the non-karyopherin transport proteins TAP-p15 in a Ran-GTP-independent manner. Several EJC factors are known to function in mRNA export.

Genes:
- eEF1alpha1 (101450108): elongation factor 1-alpha 1 [K03231]
- eEF1alpha2 (101463492): elongation factor 1-alpha 2 [K03231]
- Nmd3 (101453821): 60S ribosomal export protein NMD3 [K07562]
- Ran (101451054): GTP-binding nuclear protein Ran [K07936]
- Mgtor (101449940): nucleoprotein TPR [K09291]
- lwr (101457293): ubiquitin-conjugating enzyme E2 I [K10577]
- Sumo (101463464): small ubiquitin-related modifier [K12160]
- Nup358 (101454718): E3 SUMO-protein ligase RanBP2 [K12172; EC 2.3.2.-]
- Hel25E (101450590): ATP-dependent RNA helicase WM6 [K12812; EC 5.6.2.7]
- 101462150: ATP-dependent RNA helicase WM6 [K12812; EC 5.6.2.7]
- Acn (101457608): apoptotic chromatin condensation inducer in the nucleus isoform X1 [K12875]
- tsu (101451544): RNA-binding protein 8A [K12876]
- mago (101452146): protein mago nashi [K12877]
- Hpr1 (101463363): THO complex subunit 1 [K12878]
- tho2 (101455534): THO complex subunit 2 [K12879]
- tex (101456644): THO complex subunit 3 [K12880]
- Ref1 (101454897): THO complex subunit 4 [K12881]
- Cbp80 (101454448): nuclear cap-binding protein subunit 1 [K12882]
- Cbp20 (101463327): nuclear cap-binding protein subunit 2 [K12883]
- 101448725: eukaryotic initiation factor 4A-III [K13025; EC 5.6.2.7]
- Srrm1 (101449517): serine/arginine repetitive matrix protein 1 [K13171]
- thoc5 (101448422): THO complex subunit 5 [K13174]
- thoc6 (101463112): THO complex subunit 6 [K13175]
- thoc7 (101457593): THO complex protein 7 [K13176]
- Sec13 (101458521): protein SEC13 homolog [K14004]
- sbr (101458215): nuclear RNA export factor 1 [K14284]
- Nxt1 (101451673): NTF2-related export protein [K14285]
- Ranbp21 (101455724): exportin-5 [K14289]
- emb (101456358): exportin-1 [K14290]
- Phax (101456551): phosphorylated adapter RNA export protein [K14291]
- Fs(2)Ket (101462502): importin subunit beta [K14293]
- Pym (101459075): partner of Y14 and mago [K14294]
- Nup50 (101452273): nuclear pore complex protein Nup50 [K14295]
- Nup153 (101453178): nuclear pore complex protein Nup153 isoform X1 [K14296]
- Nup98-96 (101450932): nuclear pore complex protein Nup98-Nup96 [K14297]
- Rae1 (101455898): mRNA export factor [K14298]
- 101452956: nucleoporin SEH1 [K14299]
- 101453141: nucleoporin SEH1 [K14299]
- Nup133 (101450691): nuclear pore complex protein Nup133 [K14300]
- Nup107 (101461501): nuclear pore complex protein Nup107 [K14301]
- Nup37 (101455019): nucleoporin Nup37 [K14302]
- Nup160 (101462303): nuclear pore complex protein Nup160 homolog [K14303]
- Nup75 (101453440): nuclear pore complex protein Nup75 [K14304]
- Nup43 (101460469): nucleoporin Nup43 [K14305]
- Nup62 (101455940): nuclear pore glycoprotein p62 [K14306]
- Nup58 (101461590): probable nucleoporin Nup58 [K14307]
- Nup54 (101449678): probable nucleoporin Nup54 [K14308]
- 101455248: nuclear pore complex protein Nup93 [K14309]
- Nup205 (101459619): nuclear pore complex protein Nup205 isoform X1 [K14310]
- Nup188 (101457997): nucleoporin NUP188 homolog [K14311]
- Nup154 (101452221): nuclear pore complex protein Nup155 [K14312]
- Nup35 (101459126): nucleoporin NUP53 [K14313]
- Gp210 (101461071): nuclear pore membrane glycoprotein 210 isoform X2 [K14314]
- Ndc1 (101451808): nucleoporin Ndc1 [K14315]
- 101456729: nuclear pore complex protein DDB_G0274915 [K14316]
- Nup214 (101455833): nuclear pore complex protein Nup214 [K14317]
- mbo (101462853): nuclear pore complex protein Nup88 [K14318]
- RanGAP (101448598): ran GTPase-activating protein [K14319]
- Aladin (101453574): aladin [K14320]
- 101457651: nucleoporin NUP100/NSP100-like [K14321]
- btz (101460633): protein CASC3 [K14323]
- Bin1 (101462914): histone deacetylase complex subunit SAP18 [K14324]
- RnpS1 (101461841): RNA-binding protein with serine-rich domain 1-B [K14325]
- Upf1 (101455775): regulator of nonsense transcripts 1 homolog [K14326; EC 5.6.2.5, 5.6.2.3]
- Upf2 (101461961): regulator of nonsense transcripts 2 [K14327]
- Upf3 (101453630): regulator of nonsense transcripts 3B [K14328]
- Kap-alpha1 (101449939): importin subunit alpha-7 [K15042]
- Pen (101452170): importin subunit alpha [K15043]
- Tnpo-SR (101460294): transportin-3 [K15436]
- Cse1 (101459598): exportin-2 [K18423]
- Ranbp16 (101453516): ran-binding protein 16 isoform X1 [K18460]
- Dbp80 (101461181): DEAD-box helicase Dbp80 [K18655; EC 5.6.2.7]
- Gle1 (101451196): nucleoporin GLE1 [K18723]
- 101455171: transportin-1 [K18752]
- 101459686: importin-4 [K20221]
- Karybeta3 (101455600): importin-5 [K20222]
- msk (101449873): importin-7 [K20223]
- Ipo9 (101454126): importin-9 [K20224]
- Kr-h2 (101458015): Krueppel homolog 2 [K20724]
- Kap-alpha3 (101458276): importin subunit alpha-4/3 [K23583]
- Elys (101458250): protein ELYS [K25129]
- Impbeta11 (101457800): importin-11 [K25201]
- ebo (101462957): exportin-6 [K25204]
